L-tryptophan biosynthesis in Halorhodospira halochloris

Class: Amino-acid biosynthesis. Proteins placed by automatic annotation (unreviewed entries).

Sub-pathway: L-tryptophan from chorismate
Step 1 of 5: anthranilate synthase (EC 4.1.3.27). Genes: trpE (HH1059_18140, A0A0X8XBG6)
  chorismate + L-glutamine = anthranilate + pyruvate + L-glutamate + H(+) [RHEA:21732]
Step 2 of 5: anthranilate phosphoribosyltransferase (EC 2.4.2.18). Genes: trpD (HH1059_18120, A0A0X8XAI7)
  N-(5-phospho-beta-D-ribosyl)anthranilate + diphosphate = 5-phospho-alpha-D-ribose 1-diphosphate + anthranilate [RHEA:11768]
Step 3 of 5: phosphoribosylanthranilate isomerase (EC 5.3.1.24). Genes: HH1059_10220 (A0A0X8X8X5)
  N-(5-phospho-beta-D-ribosyl)anthranilate = 1-(2-carboxyphenylamino)-1-deoxy-D-ribulose 5-phosphate [RHEA:21540]
Step 4 of 5: indole-3-glycerol-phosphate synthase (EC 4.1.1.48). Genes: trpC (HH1059_18110, A0A0X8XAL1)
  1-(2-carboxyphenylamino)-1-deoxy-D-ribulose 5-phosphate + H(+) = (1S,2R)-1-C-(indol-3-yl)glycerol 3-phosphate + CO2 + H2O [RHEA:23476]
Step 5 of 5: tryptophan synthase (EC 4.2.1.20). Genes: trpB (HH1059_06030, A0A0X8X855), trpB (HH1059_10230, A0A0X8X926), trpA (HH1059_10240, A0A0X8X9V9)
  (1S,2R)-1-C-(indol-3-yl)glycerol 3-phosphate + L-serine = D-glyceraldehyde 3-phosphate + L-tryptophan + H2O [RHEA:10532]
